DTTP biosynthesis in Mediterraneibacter butyricigenes

Class: Pyrimidine metabolism. Proteins placed by automatic annotation (unreviewed entries).

Member: thymidylate synthase (EC 2.1.1.45). Genes: thyA1 (KGMB01110_03830, A0A391NYJ5)
  dUMP + (6R)-5,10-methylene-5,6,7,8-tetrahydrofolate = 7,8-dihydrofolate + dTMP [RHEA:12104]
